Pathway: Carbon fixation in photosynthetic organisms - Aquisphaera giovannonii
KEGG pathway agv00710
Organism: Aquisphaera giovannonii (Prokaryotes > Bacteria > Planctomycetota > Aquisphaera)
Projected from a reference pathway through KEGG orthologs, so not all of it need apply to this organism.
Class: Metabolism > Energy metabolism

Reductive pentose phosphate cycle (Calvin cycle) (module M00165, partly present):
Step 1: CO2 + D-Ribulose 1,5-bisphosphate => 3-Phospho-D-glycerate. Reaction R00024. No gene is listed for this step.
Step 2: 3-Phospho-D-glycerate => 3-Phospho-D-glyceroyl phosphate. ATP + 3-Phospho-D-glycerate <=> ADP + 3-Phospho-D-glyceroyl phosphate (R01512, EC 2.7.2.3). Catalysed by phosphoglycerate kinase: pgk_tpi (OJF2_24680).
Step 3: 3-Phospho-D-glyceroyl phosphate => D-Glyceraldehyde 3-phosphate. D-Glyceraldehyde 3-phosphate + Orthophosphate + NAD+ <=> 3-Phospho-D-glyceroyl phosphate + NADH + H+ (R01061, EC 1.2.1.12). Catalysed by glyceraldehyde 3-phosphate dehydrogenase (phosphorylating): gapA (OJF2_24670).
Step 4: D-Glyceraldehyde 3-phosphate <=> Glycerone phosphate (R01015, EC 5.3.1.1). Catalysed by triosephosphate isomerase (TIM): OJF2_69670.
Step 5: D-Glyceraldehyde 3-phosphate + Glycerone phosphate => D-Fructose 1,6-bisphosphate. D-Fructose 1,6-bisphosphate <=> Glycerone phosphate + D-Glyceraldehyde 3-phosphate (R01068, EC 4.1.2.13). Catalysed by fructose-bisphosphate aldolase, class II: fba (OJF2_19420); fructose-bisphosphate aldolase, class I: fbaB (OJF2_04880).
Step 6: D-Fructose 1,6-bisphosphate => D-Fructose 6-phosphate. D-Fructose 1,6-bisphosphate + H2O <=> D-Fructose 6-phosphate + Orthophosphate (R00762, EC 3.1.3.11). Catalysed by fructose-1,6-bisphosphatase II: glpX (OJF2_03050).
Step 7: D-Fructose 6-phosphate + D-Glyceraldehyde 3-phosphate <=> D-Erythrose 4-phosphate + D-Xylulose 5-phosphate (R01067, EC 2.2.1.1). Catalysed by transketolase: tkt_1 (OJF2_02100), tkt_2 (OJF2_63460).
Step 8: D-Erythrose 4-phosphate + Glycerone phosphate => Sedoheptulose 1,7-bisphosphate. Sedoheptulose 1,7-bisphosphate <=> Glycerone phosphate + D-Erythrose 4-phosphate (R01829, EC 4.1.2.13). Catalysed by fructose-bisphosphate aldolase, class II: fba; fructose-bisphosphate aldolase, class I: fbaB.
Step 9: From the product of step 7: D-Erythrose 4-phosphate + D-Fructose 6-phosphate => Sedoheptulose 7-phosphate + D-Glyceraldehyde 3-phosphate. Sedoheptulose 7-phosphate + D-Glyceraldehyde 3-phosphate <=> D-Erythrose 4-phosphate + D-Fructose 6-phosphate (R08575, EC 2.2.1.2). Catalysed by transaldolase: tal_1 (OJF2_02090), tal_2 (OJF2_17790).
Step 10: From the product of step 8: Sedoheptulose 1,7-bisphosphate => Sedoheptulose 7-phosphate. Reaction R01845. No gene is listed for this step.
Step 11: Sedoheptulose 7-phosphate + D-Glyceraldehyde 3-phosphate <=> D-Ribose 5-phosphate + D-Xylulose 5-phosphate (R01641, EC 2.2.1.1). Catalysed by transketolase: tkt_1, tkt_2.
Step 12: D-Ribose 5-phosphate <=> D-Ribulose 5-phosphate (R01056, EC 5.3.1.6). Catalysed by ribose 5-phosphate isomerase A: rpiA (OJF2_15030).
Step 13: From the product of step 11: D-Xylulose 5-phosphate => D-Ribulose 5-phosphate. D-Ribulose 5-phosphate <=> D-Xylulose 5-phosphate (R01529, EC 5.1.3.1). Catalysed by ribulose-phosphate 3-epimerase: rpe (OJF2_75450).
Step 14: D-Ribulose 5-phosphate => D-Ribulose 1,5-bisphosphate. Reaction R01523. No gene is listed for this step.

Further reactions:
- Oxaloacetate => (S)-Malate. (S)-Malate + NAD+ <=> Oxaloacetate + NADH + H+ (R00342, EC 1.1.1.37). Catalysed by malate dehydrogenase: mdh (OJF2_08210).
- Pyruvate => Phosphoenolpyruvate. ATP + Pyruvate + Orthophosphate <=> AMP + Phosphoenolpyruvate + Diphosphate (R00206, EC 2.7.9.1). Catalysed by pyruvate, orthophosphate dikinase: ppdK (OJF2_16040).
